Pathway: Pinene, camphor and geraniol degradation - Bordetella bronchialis
KEGG pathway bbro00907
Organism: Bordetella bronchialis (Prokaryotes > Bacteria > Betaproteobacteria > Bordetella)
The steps and any description are KEGG's general ones. This genome's genes are matched to them by orthology.
Class: Metabolism > Metabolism of terpenoids and polyketides

[Reactions]
3-Hydroxy-3-(4-methylpent-3-en-1-yl)glutaryl-CoA => 7-Methyl-3-oxo-6-octenoyl-CoA. 3-Hydroxy-3-(4-methylpent-3-en-1-yl)glutaryl-CoA <=> 7-Methyl-3-oxo-6-octenoyl-CoA + Acetate (R08090, EC 4.1.3.4). Catalysed by hydroxymethylglutaryl-CoA lyase: BAU06_02375, BAU06_13365, BAU06_17415, BAU06_24220, BAU06_24940.
7-Methyl-3-oxo-6-octenoyl-CoA => 5-Methylhex-4-enoyl-CoA. 7-Methyl-3-oxo-6-octenoyl-CoA + CoA <=> 5-Methylhex-4-enoyl-CoA + Acetyl-CoA (R08091, EC 2.3.1.16). Catalysed by acetyl-CoA acyltransferase: BAU06_24880.
(2E)-5-Methylhexa-2,4-dienoyl-CoA => 3-Hydroxy-5-methylhex-4-enoyl-CoA. (2E)-5-Methylhexa-2,4-dienoyl-CoA + H2O <=> 3-Hydroxy-5-methylhex-4-enoyl-CoA (R08093, EC 4.2.1.17). Catalysed by enoyl-CoA hydratase: BAU06_23680.
5-Methyl-3-oxo-4-hexenoyl-CoA => 3-Methylcrotonyl-CoA. 5-Methyl-3-oxo-4-hexenoyl-CoA + CoA <=> 3-Methylcrotonyl-CoA + Acetyl-CoA (R08095, EC 2.3.1.16). Catalysed by acetyl-CoA acyltransferase: BAU06_24880.
cis-2-Methyl-5-isopropylhexa-2,5-dienoyl-CoA => 3-Hydroxy-2,6-dimethyl-5-methylene-heptanoyl-CoA. cis-2-Methyl-5-isopropylhexa-2,5-dienoyl-CoA + H2O <=> 3-Hydroxy-2,6-dimethyl-5-methylene-heptanoyl-CoA (R06411, EC 4.2.1.17). Catalysed by enoyl-CoA hydratase: BAU06_23680.
trans-2-Methyl-5-isopropylhexa-2,5-dienoyl-CoA => 3-Hydroxy-2,6-dimethyl-5-methylene-heptanoyl-CoA. trans-2-Methyl-5-isopropylhexa-2,5-dienoyl-CoA + H2O <=> 3-Hydroxy-2,6-dimethyl-5-methylene-heptanoyl-CoA (R06412, EC 4.2.1.17). Catalysed by enoyl-CoA hydratase: BAU06_23680.
